MapMan bin: Lipid metabolism > phytosterol biosynthesis > phytosterol glycosylation
Species: Solanum tuberosum
Database: MapMan bin assignment (PLAZA 5.0)
Identifier: 5.5.3
Parent bin: Lipid metabolism > phytosterol biosynthesis
Child terms with annotated genes: Lipid metabolism > phytosterol biosynthesis > phytosterol glycosylation > UDP-glucose:sterol glucosyltransferase (1)

Lipid metabolism > phytosterol biosynthesis > phytosterol glycosylation > UDP-glucose:sterol glucosyltransferase (1):
LOC102588250
